MapMan bin: Cell cycle organisation > mitosis and meiosis > meiotic recombination > DNA strand exchange > DMC1-recruitment protein (BRCA2)
Species: Vanilla planifolia
Database: MapMan bin assignment (PLAZA 5.0)
Identifier: 13.3.5.4.2
Parent bin: Cell cycle organisation > mitosis and meiosis > meiotic recombination > DNA strand exchange

Genes assigned to this bin (2):
- HPP92_013842
- HPP92_013858
